Isopentenyl diphosphate biosynthesis via DXP pathway in Saccharopolyspora gloriosae

Class: Isoprenoid biosynthesis. Proteins placed by automatic annotation (unreviewed entries).

Sub-pathway: isopentenyl diphosphate from 1-deoxy-D-xylulose 5-phosphate
Step 1 of 6: 1-deoxy-D-xylulose-5-phosphate reductoisomerase (EC 1.1.1.267). Genes: dxr (BJ969_004462, A0A840NIG9)
  2-C-methyl-D-erythritol 4-phosphate + NADP(+) = 1-deoxy-D-xylulose 5-phosphate + NADPH + H(+) [RHEA:13717]
Step 2 of 6: 2-C-methyl-D-erythritol 4-phosphate cytidylyltransferase (EC 2.7.7.60). Genes: ispD (BJ969_005340, A0A840NSV7)
  2-C-methyl-D-erythritol 4-phosphate + CTP + H(+) = 4-CDP-2-C-methyl-D-erythritol + diphosphate [RHEA:13429]
Step 3 of 6: 4-(cytidine 5'-diphospho)-2-C-methyl-D-erythritol kinase (EC 2.7.1.148). Genes: ispE (BJ969_000353, A0A840NAV7)
  4-CDP-2-C-methyl-D-erythritol + ATP = 4-CDP-2-C-methyl-D-erythritol 2-phosphate + ADP + H(+) [RHEA:18437]
Step 4 of 6: 2-C-methyl-D-erythritol 2,4-cyclodiphosphate synthase (EC 4.6.1.12). Genes: ispF (BJ969_005339, A0A840NMD6)
  4-CDP-2-C-methyl-D-erythritol 2-phosphate = 2-C-methyl-D-erythritol 2,4-cyclic diphosphate + CMP [RHEA:23864]
Step 5 of 6: (E)-4-hydroxy-3-methylbut-2-enyl-diphosphate synthase (flavodoxin) (EC 1.17.7.3). Genes: ispG (BJ969_004460, A0A840NQH4)
  (2E)-4-hydroxy-3-methylbut-2-enyl diphosphate + oxidized [flavodoxin] + H2O + 2 H(+) = 2-C-methyl-D-erythritol 2,4-cyclic diphosphate + reduced [flavodoxin] [RHEA:43604]
Step 6 of 6: 4-hydroxy-3-methylbut-2-enyl diphosphate reductase (EC 1.17.7.4). Genes: ispH (BJ969_000446, A0A840NAW2)
  dimethylallyl diphosphate + 2 oxidized [2Fe-2S]-[ferredoxin] + H2O = (2E)-4-hydroxy-3-methylbut-2-enyl diphosphate + 2 reduced [2Fe-2S]-[ferredoxin] + 2 H(+) [RHEA:24825]
  isopentenyl diphosphate + 2 oxidized [2Fe-2S]-[ferredoxin] + H2O = (2E)-4-hydroxy-3-methylbut-2-enyl diphosphate + 2 reduced [2Fe-2S]-[ferredoxin] + 2 H(+) [RHEA:24488]
